Organism: Beta vulgaris
Source: MapMan bin assignment (PLAZA 5.0)

Synthetase (2):
EL10Ac4g09541, EL10As5g23610

Homocysteine hydrolase (1):
EL10Ac3g07452

MapMan bin: Coenzyme metabolism > S-adenosyl methionine (SAM) cycle
Identifier: 7.3
Parent bin: Coenzyme metabolism
Child terms with annotated genes: Coenzyme metabolism > S-adenosyl methionine (SAM) cycle > S-adenosyl methionine synthetase (2); Coenzyme metabolism > S-adenosyl methionine (SAM) cycle > S-adenosyl homocysteine hydrolase (1)
